Mycobactin biosynthesis in Microbispora bryophytorum

Class: Siderophore biosynthesis. Proteins placed by automatic annotation (unreviewed entries).

Other members. Genes: GCM10011574_08580 (A0A8H9GUD8), GCM10011574_08660 (A0A8H9L8L4)
